Organism: Homo sapiens
Evidence: text mining, prediction, high-throughput screens or automatic expansion of pathway diagrams; not curated as such by hand

Text-mined or predicted regulation:
CD4 (T-cell surface glycoprotein CD4) acts on [this gene product] [Sparser; PMID 33410333]
E2F4 (Transcription factor E2F4) regulates transcription of [this gene product] [HTRIdb, PAZAR, DoRothEA confidence D; PMID 17531812]
Transcription factors without a cited paper, each regulates transcription of [this gene product]: CEBPA, CTCF, EGR1, FOS, FOXP1, HNF4A, PRDM14, TFAP2C [PAZAR, DoRothEA confidence D]; EBF1, SP2 [ENCODE-proximal]; ELK1, FOXK2, RFX5, SMAD5, ZNF639 [ReMap, DoRothEA confidence D]; ETS1 [PAZAR, ReMap, DoRothEA confidence B]; SRF [ARACNe-GTEx, ReMap, DoRothEA confidence C]
Phosphorylation at Tyr26 by SRC [Sparser; PMID 32965214]
Phosphorylation at Tyr70 by SRC [Sparser; PMID 32965214]
Phosphorylation at Ser405 by CD4 [Sparser; PMID 33410333]

Target: TLN1
Identifier: Q9Y490
Protein name: Talin-1